Organism: Devosia geojensis. Proteins placed by automatic annotation (unreviewed entries).

Sub-pathway: IMP from 5-formamido-1-(5-phospho-D-ribosyl)imidazole-4-carboxamide
Step 1 of 1: IMP cyclohydrolase (EC 3.5.4.10); phosphoribosylaminoimidazolecarboxamide formyltransferase (EC 2.1.2.3). Genes: purH (VE25_16000, A0A0F5FPT8)
  IMP + H2O = 5-formamido-1-(5-phospho-D-ribosyl)imidazole-4-carboxamide [RHEA:18445]
  (6R)-10-formyltetrahydrofolate + 5-amino-1-(5-phospho-beta-D-ribosyl)imidazole-4-carboxamide = 5-formamido-1-(5-phospho-D-ribosyl)imidazole-4-carboxamide + (6S)-5,6,7,8-tetrahydrofolate [RHEA:22192]

Sub-pathway: N(1)-(5-phospho-D-ribosyl)glycinamide from 5-phospho-alpha-D-ribose 1-diphosphate
Step 1 of 2: amidophosphoribosyltransferase (EC 2.4.2.14). Genes: purF (VE25_05850, A0A0F5FV95)
  5-phospho-beta-D-ribosylamine + L-glutamate + diphosphate = 5-phospho-alpha-D-ribose 1-diphosphate + L-glutamine + H2O [RHEA:14905]
Step 2 of 2: phosphoribosylamine--glycine ligase (EC 6.3.4.13). Genes: purD (VE25_07030, A0A0F5FWC4)
  5-phospho-beta-D-ribosylamine + glycine + ATP = N(1)-(5-phospho-beta-D-ribosyl)glycinamide + ADP + phosphate + H(+) [RHEA:17453]

Sub-pathway: N(2)-formyl-N(1)-(5-phospho-D-ribosyl)glycinamide from N(1)-(5-phospho-D-ribosyl)glycinamide (10-formyl THF route)
Step 1 of 1: phosphoribosylglycinamide formyltransferase 1 (EC 2.1.2.2). Genes: purN (VE25_05490, A0A0F5FVD4)
  N(1)-(5-phospho-beta-D-ribosyl)glycinamide + (6R)-10-formyltetrahydrofolate = N(2)-formyl-N(1)-(5-phospho-beta-D-ribosyl)glycinamide + (6S)-5,6,7,8-tetrahydrofolate + H(+) [RHEA:15053]

Sub-pathway: 5-amino-1-(5-phospho-D-ribosyl)imidazole from N(2)-formyl-N(1)-(5-phospho-D-ribosyl)glycinamide
Step 1 of 2: phosphoribosylformylglycinamidine synthase (EC 6.3.5.3). Genes: purS (VE25_17270, A0A0F5FNS9), purL (VE25_17290, A0A0F5FQN2)
  N(2)-formyl-N(1)-(5-phospho-beta-D-ribosyl)glycinamide + L-glutamine + ATP + H2O = 2-formamido-N(1)-(5-O-phospho-beta-D-ribosyl)acetamidine + L-glutamate + ADP + phosphate + H(+) [RHEA:17129]
Step 1 of 2: phosphoribosylformylglycinamidine synthase (EC 6.3.5.3); glutaminase (EC 3.5.1.2). Genes: purQ (VE25_17280, A0A0F5FPI2)
  N(2)-formyl-N(1)-(5-phospho-beta-D-ribosyl)glycinamide + L-glutamine + ATP + H2O = 2-formamido-N(1)-(5-O-phospho-beta-D-ribosyl)acetamidine + L-glutamate + ADP + phosphate + H(+) [RHEA:17129]
  L-glutamine + H2O = L-glutamate + NH4(+) [RHEA:15889]
Step 2 of 2: phosphoribosylformylglycinamidine cyclo-ligase (EC 6.3.3.1). Genes: purM (VE25_05495, A0A0F5FVA7)
  2-formamido-N(1)-(5-O-phospho-beta-D-ribosyl)acetamidine + ATP = 5-amino-1-(5-phospho-beta-D-ribosyl)imidazole + ADP + phosphate + H(+) [RHEA:23032]

Sub-pathway: 5-amino-1-(5-phospho-D-ribosyl)imidazole-4-carboxylate from 5-amino-1-(5-phospho-D-ribosyl)imidazole (N5-CAIR route)
Step 1 of 2: 5-(carboxyamino)imidazole ribonucleotide synthase (EC 6.3.4.18). Genes: purK (VE25_21155, A0A0F5FF49)
  5-amino-1-(5-phospho-beta-D-ribosyl)imidazole + hydrogencarbonate + ATP = 5-carboxyamino-1-(5-phospho-D-ribosyl)imidazole + ADP + phosphate + 2 H(+) [RHEA:19317]
Step 2 of 2: 5-(carboxyamino)imidazole ribonucleotide mutase (EC 5.4.99.18). Genes: purE (VE25_21150, A0A0F5FD84)
  5-carboxyamino-1-(5-phospho-D-ribosyl)imidazole + H(+) = 5-amino-1-(5-phospho-D-ribosyl)imidazole-4-carboxylate [RHEA:13193]

Sub-pathway: 5-amino-1-(5-phospho-D-ribosyl)imidazole-4-carboxamide from 5-amino-1-(5-phospho-D-ribosyl)imidazole-4-carboxylate
Step 1 of 2: phosphoribosylaminoimidazolesuccinocarboxamide synthase (EC 6.3.2.6). Genes: purC (VE25_17265, A0A0F5FQM7)
  5-amino-1-(5-phospho-D-ribosyl)imidazole-4-carboxylate + L-aspartate + ATP = (2S)-2-[5-amino-1-(5-phospho-beta-D-ribosyl)imidazole-4-carboxamido]succinate + ADP + phosphate + 2 H(+) [RHEA:22628]
Step 2 of 2: adenylosuccinate lyase (EC 4.3.2.2). Genes: VE25_17240 (A0A0F5FQM1)
  N(6)-(1,2-dicarboxyethyl)-AMP = fumarate + AMP [RHEA:16853]
  (2S)-2-[5-amino-1-(5-phospho-beta-D-ribosyl)imidazole-4-carboxamido]succinate = 5-amino-1-(5-phospho-beta-D-ribosyl)imidazole-4-carboxamide + fumarate [RHEA:23920]

Sub-pathway: formate from 10-formyl-5,6,7,8-tetrahydrofolate
Step 1 of 1: formyltetrahydrofolate deformylase (EC 3.5.1.10). Genes: purU (VE25_13040, A0A0F5FRP4)
  (6R)-10-formyltetrahydrofolate + H2O = (6S)-5,6,7,8-tetrahydrofolate + formate + H(+) [RHEA:19833]

Pathway: IMP biosynthesis via de novo pathway (purine metabolism) in Devosia geojensis.
